L-proline biosynthesis in Xanthomonas pisi

Class: Amino-acid biosynthesis. Proteins placed by automatic annotation (unreviewed entries).

Sub-pathway: L-glutamate 5-semialdehyde from L-glutamate
Step 1 of 2: glutamate 5-kinase (EC 2.7.2.11). Genes: proB (XpiCFBP4643_14020, A0A2S7D1E3)
  L-glutamate + ATP = L-glutamyl 5-phosphate + ADP [RHEA:14877]
Step 2 of 2: glutamate-5-semialdehyde dehydrogenase (EC 1.2.1.41). Genes: proA (XpiCFBP4643_14015, A0A2S7D1F2)
  L-glutamate 5-semialdehyde + phosphate + NADP(+) = L-glutamyl 5-phosphate + NADPH + H(+) [RHEA:19541]

Sub-pathway: L-proline from L-glutamate 5-semialdehyde
Step 1 of 1: pyrroline-5-carboxylate reductase (EC 1.5.1.2). Genes: proC (XpiCFBP4643_18620, A0A2S7CYJ2)
  L-proline + NADP(+) = (S)-1-pyrroline-5-carboxylate + NADPH + 2 H(+) [RHEA:14109]
  L-proline + NAD(+) = (S)-1-pyrroline-5-carboxylate + NADH + 2 H(+) [RHEA:14105]
